Pathway: Chloroalkane and chloroalkene degradation - Alkalitalea saponilacus
KEGG pathway asx00625
Organism: Alkalitalea saponilacus (Prokaryotes > Bacteria > Bacteroidota > Alkalitalea)
Derived from the reference map by orthology, which does not show that the pathway is active here.
Only part of this genome's gene assignments is listed here.
Class: Metabolism > Xenobiotics biodegradation and metabolism

Reactions
- Acetylene => Ethylene. Acetylene + Reduced ferredoxin + 2 H+ + ATP + H2O <=> Ethylene + Oxidized ferredoxin + ADP + Orthophosphate (R05496, EC 1.18.6.1). Catalysed by nitrogenase molybdenum-iron protein alpha chain: nifD (CDL62_03320); nitrogenase iron protein NifH: nifH (CDL62_03305); nitrogenase molybdenum-iron protein beta chain: CDL62_03325.
